N(7)-methylguanine-tRNA biosynthesis in Dulcicalothrix desertica PCC 7102

Class: tRNA modification. Proteins placed by automatic annotation (unreviewed entries).

Member: tRNA (guanine(46)-N(7))-methyltransferase (EC 2.1.1.33). Genes: trmB (DSM106972_000690, A0A433VU70)
  guanosine(46) in tRNA + S-adenosyl-L-methionine = N(7)-methylguanosine(46) in tRNA + S-adenosyl-L-homocysteine [RHEA:42708]
